Peroxisome - Zygosaccharomyces rouxii
KEGG pathway zro04146
Organism: Zygosaccharomyces rouxii (Eukaryotes > Fungi > Ascomycetes > Saccharomycetes)
Derived from the reference map by orthology, which does not show that the pathway is active here.
Class: Cellular Processes > Transport and catabolism

Interactions and regulation (reference wiring, genes placed by orthology)
  ZYRO0G04510g [PEX1] is linked to ZYRO0C03476g [PEX6] (relation type not given).
  ZYRO0D05852g [PEX7] is linked to ZYRO0A02926g [PEX5] (relation type not given).
  ZYRO0A02926g [PEX5] is linked to ZYRO0A02574g [PEX14] (relation type not given).
  ZYRO0B02706g [PEX13] is linked to ZYRO0A02574g [PEX14] (relation type not given).

Genes
  ZYRO0D10362g: uncharacterized protein [K13336]
  ZYRO0B12408g: uncharacterized protein [K13337]
  ZYRO0G04510g: AAA family ATPase peroxin 1 [K13338; EC 3.6.4.-]
  ZYRO0C03476g: AAA family ATPase peroxin 6 [K13339; EC 3.6.4.-]
  ZYRO0D05852g: uncharacterized protein [K13341]
  ZYRO0A02926g: uncharacterized protein [K13342]
  ZYRO0A02574g: uncharacterized protein [K13343]
  ZYRO0B02706g: peroxin PEX13 [K13344]
  ZYRO0E06534g: ubiquitin-protein ligase peroxin 12 [K13345]
  ZYRO0C11176g: ubiquitin-protein ligase peroxin 10 [K13346; EC 2.3.2.27]
  ZYRO0C18260g: ubiquitin-protein ligase peroxin 2 [K06664; EC 2.3.2.27, 2.3.2.36]
  ZYRO0C03608g: uncharacterized protein [K13352]
  ZYRO0B02354g: uncharacterized protein [K13354]
  ZYRO0C06490g: uncharacterized protein [K13354]
  ZYRO0E03454g: uncharacterized protein [K12261; EC 4.1.2.63]
  ZYRO0E08338g: acyl-CoA oxidase [K00232; EC 1.3.3.6]
  ZYRO0B16676g: acetyl-CoA C-acyltransferase [K07513; EC 2.3.1.16]
  ZYRO0C10274g: 2,4-dienoyl-CoA reductase (NADPH) [K13237; EC 1.3.1.124]
  ZYRO0B13266g: ATP-binding cassette long-chain fatty acid transporter PXA2 [K15628; EC 7.6.2.4]
  (ALD),: peroxisomal long-chain fatty acid import protein [EC:7.6.2.4]
  ZYRO0F07018g: ATP-binding cassette long-chain fatty acid transporter PXA1 [K15628; EC 7.6.2.4]
  ZYRO0D15246g: medium-chain fatty acid-CoA ligase FAA2 [K01897; EC 6.2.1.3]
  ZYRO0F12694g: long-chain fatty acid-CoA ligase FAA1 [K01897; EC 6.2.1.3]
  ZYRO0D14520g: dodecenoyl-CoA isomerase [K13239; EC 5.3.3.8]
  ZYRO0D14454g: uncharacterized protein [K22587; EC 5.3.3.21]
  ZYRO0C13288g: NAD(+) diphosphatase [K03426; EC 3.6.1.22]
  ZYRO0A05236g: carnitine O-acetyltransferase YAT1 [K00624; EC 2.3.1.7]
  ZYRO0D01694g: carnitine O-acetyltransferase YAT2 [K00624; EC 2.3.1.7]
  ZYRO0D12144g: carnitine O-acetyltransferase CAT2 [K00624; EC 2.3.1.7]
  ZYRO0F09328g: mevalonate kinase [K00869; EC 2.7.1.36]
  ZYRO0F03124g: alanine--glyoxylate transaminase [K00830; EC 2.6.1.44, 2.6.1.45, 2.6.1.51]
  ZYRO0A12804g: uncharacterized protein [K00273; EC 1.4.3.3]
  ZYRO0B01892g: uncharacterized protein [K00273; EC 1.4.3.3]
  ZYRO0G21538g: uncharacterized protein [K00273; EC 1.4.3.3]
  ZYRO0B12496g: isocitrate dehydrogenase (NADP(+)) IDP1 [K00031; EC 1.1.1.42]
  ZYRO0E05016g: uncharacterized protein [K00031; EC 1.1.1.42]
  ZYRO0B16764g: uncharacterized protein [K03781; EC 1.11.1.6]
  ZYRO0C17820g: catalase T [K03781; EC 1.11.1.6]
  ZYRO0E10318g: uncharacterized protein [K03781; EC 1.11.1.6]
  ZYRO0F08426g: catalase [K03781; EC 1.11.1.6]
  ZYRO0G22462g: uncharacterized protein [K03781; EC 1.11.1.6]
  ZYRO0C02442g: uncharacterized protein [K11187; EC 1.11.1.24]
  ZYRO0G17798g: superoxide dismutase SOD1 [K04565; EC 1.15.1.1]
  ZYRO0A06644g: mitochondrial 37S ribosomal protein mS43 [K04564; EC 1.15.1.1]
  ZYRO0C06798g: superoxide dismutase SOD2 [K04564; EC 1.15.1.1]
  ZYRO0G17710g: mitochondrial 37S ribosomal protein mS42 [K04564; EC 1.15.1.1]
